A KEGG organism pathway
Organism: Staphylococcus condimenti (Prokaryotes > Bacteria > Bacilli > Staphylococcus)
Genes are placed on KEGG's reference pathway by orthology. The organism may not use every step.

## Reaction sequence 1
1. Chorismate <=> Isochorismate (R01717, EC 5.4.4.2). Catalysed by menaquinone-specific isochorismate synthase: A4G25_04675.
2. Isochorismate => 2-Succinyl-5-enolpyruvyl-6-hydroxy-3-cyclohexene-1-carboxylate. Isochorismate + 2-Oxoglutarate <=> 2-Succinyl-5-enolpyruvyl-6-hydroxy-3-cyclohexene-1-carboxylate + CO2 (R08165, EC 2.2.1.9). Catalysed by 2-succinyl-5-enolpyruvyl-6-hydroxy-3-cyclohexene-1-carboxylate synthase: A4G25_04670.
3. 2-Succinyl-5-enolpyruvyl-6-hydroxy-3-cyclohexene-1-carboxylate => (1R,6R)-6-Hydroxy-2-succinylcyclohexa-2,4-diene-1-carboxylate. 2-Succinyl-5-enolpyruvyl-6-hydroxy-3-cyclohexene-1-carboxylate <=> (1R,6R)-6-Hydroxy-2-succinylcyclohexa-2,4-diene-1-carboxylate + Pyruvate (R08166, EC 4.2.99.20). Catalysed by 2-succinyl-6-hydroxy-2,4-cyclohexadiene-1-carboxylate synthase: A4G25_04665.
4. (1R,6R)-6-Hydroxy-2-succinylcyclohexa-2,4-diene-1-carboxylate => 2-Succinylbenzoate. 2-Succinylbenzoate + H2O <=> (1R,6R)-6-Hydroxy-2-succinylcyclohexa-2,4-diene-1-carboxylate (R04031, EC 4.2.1.113). Catalysed by o-succinylbenzoate synthase: A4G25_00560.
5. 2-Succinylbenzoate => 2-Succinylbenzoyl-CoA. ATP + 2-Succinylbenzoate + CoA <=> AMP + Diphosphate + 2-Succinylbenzoyl-CoA (R04030, EC 6.2.1.26). Catalysed by o-succinylbenzoate---CoA ligase: A4G25_00555.
6. 2-Succinylbenzoyl-CoA <=> 1,4-Dihydroxy-2-naphthoyl-CoA. 2-Succinylbenzoyl-CoA <=> 1,4-Dihydroxy-2-naphthoyl-CoA + H2O (R07263, EC 4.1.3.36). Catalysed by naphthoate synthase: A4G25_04660.
7. 1,4-Dihydroxy-2-naphthoyl-CoA => 1,4-Dihydroxy-2-naphthoate. 1,4-Dihydroxy-2-naphthoyl-CoA + H2O <=> 1,4-Dihydroxy-2-naphthoate + CoA (R07262, EC 3.1.2.28). Catalysed by 1,4-dihydroxy-2-naphthoyl-CoA hydrolase: A4G25_05185.
8. 1,4-Dihydroxy-2-naphthoate + all-trans-Polyprenyl diphosphate => Demethylmenaquinol. all-trans-Polyprenyl diphosphate + 1,4-Dihydroxy-2-naphthoate <=> Demethylmenaquinol + Diphosphate + CO2 (R10757, EC 2.5.1.74). Catalysed by 1,4-dihydroxy-2-naphthoate polyprenyltransferase: A4G25_04680.
9. Demethylmenaquinol => Menaquinol. Demethylmenaquinol + S-Adenosyl-L-methionine <=> Menaquinol + S-Adenosyl-L-homocysteine (R09736, EC 2.1.1.163). Catalysed by demethylmenaquinone methyltransferase / 2-methoxy-6-polyprenyl-1,4-benzoquinol methylase: A4G25_01955.

## Further reactions
2-Methoxy-6-all-trans-polyprenyl-1,4-benzoquinol => 5-Methoxy-2-methyl-3-(all-trans-polyprenyl)benzene-1,4-diol. S-Adenosyl-L-methionine + 2-Methoxy-6-all-trans-polyprenyl-1,4-benzoquinol <=> S-Adenosyl-L-homocysteine + 5-Methoxy-2-methyl-3-(all-trans-polyprenyl)benzene-1,4-diol (R09737, EC 2.1.1.201). Catalysed by demethylmenaquinone methyltransferase / 2-methoxy-6-polyprenyl-1,4-benzoquinol methylase: A4G25_01955.
2-Polyprenyl-6-methoxy-1,4-benzoquinone + S-Adenosyl-L-methionine <=> 2-Polyprenyl-3-methyl-6-methoxy-1,4-benzoquinone + S-Adenosyl-L-homocysteine (R08774). Catalysed by demethylmenaquinone methyltransferase / 2-methoxy-6-polyprenyl-1,4-benzoquinol methylase: A4G25_01955.

Name of this pathway: Ubiquinone and other terpenoid-quinone biosynthesis - Staphylococcus condimenti
KEGG pathway scv00130
Class: Metabolism > Metabolism of cofactors and vitamins

Ubiquinone (UQ), also called coenzyme Q, and plastoquinone (PQ) are electron carriers in oxidative phosphorylation and photosynthesis, respectively. The quinoid nucleus of ubiquinone is derived from the shikimate pathway; 4-hydroxybenzoate is directly formed from chorismate in bacteria, while it can be formed from either chorismate or tyrosine in yeast. The following biosynthesis of terpenoid moiety involves reactions of prenylation, decarboxylation, and three hydroxylations alternating with three methylations. The order of these reactions are somewhat different between bacteria and yeast. Phylloquinone (vitamin K1), menaquinone (vitamin K2), and tocopherol (vitamin E) are fat-soluble vitamins. Phylloquinone is a compound present in all photosynthetic plants serving as a cofactor for photosystem I-mediated electron transport. Menaquinone is an obligatory component of the electron-transfer pathway in bacteria.

## Modules complete in this genome
Menaquinone biosynthesis, chorismate (+ polyprenyl-PP) => menaquinol (M00116)
